Organism: Legionella beliardensis. Proteins placed by automatic annotation (unreviewed entries).

Sub-pathway: UDP-alpha-D-glucuronate from UDP-alpha-D-glucose
Step 1 of 1: UDP-glucose 6-dehydrogenase (EC 1.1.1.22). Genes: ugd (NCTC13315_00769, A0A378HZT1)
  UDP-alpha-D-glucose + 2 NAD(+) + H2O = UDP-alpha-D-glucuronate + 2 NADH + 3 H(+) [RHEA:23596]

Pathway: UDP-alpha-D-glucuronate biosynthesis (nucleotide-sugar biosynthesis) in Legionella beliardensis.
